Target: NCOA3
Organism: Homo sapiens
Evidence: text mining, prediction, high-throughput screens or automatic expansion of pathway diagrams; not curated as such by hand
Identifier: Q9Y6Q9
Protein name: Nuclear receptor coactivator 3

Text-mined or predicted regulation:
- TNF (Tumor necrosis factor) acts on NCOA3 [REACH, Sparser; PMID 21141906, 32647362]
- MAPKAPK2 (MAP kinase-activated protein kinase 2) acts on NCOA3 [Sparser; PMID 32647362]
- MAPKAPK5 (MAP kinase-activated protein kinase 5) acts on NCOA3 [Sparser; PMID 32647362]
- PELP1 (Proline-, glutamic acid- and leucine-rich protein 1) acts on NCOA3 [Sparser; PMID 29348189]
- NCOA3 (Nuclear receptor coactivator 3) induces transcription of NCOA3 [ExTRI, ReMap, DoRothEA confidence D; PMID 11328819, 12370804, 16648476, 16916939, 19305643, 20124470, 22283414, 23388826, 23660594]
- AR (Androgen receptor) induces transcription of NCOA3 [ExTRI, HTRIdb, RegNetwork, TRED, DoRothEA confidence D; PMID 19305643, 20610535]
- FOXA1 (Hepatocyte nuclear factor 3-alpha) regulates transcription of NCOA3 [PAZAR, DoRothEA confidence D; PMID 21572391]
- FOXG1 (Forkhead box protein G1) induces transcription of NCOA3 [ExTRI; PMID 23660594]
- IRF8 (Interferon regulatory factor 8) induces transcription of NCOA3 [ExTRI; PMID 16305739]
- NCOA1 (Nuclear receptor coactivator 1) induces transcription of NCOA3 [ExTRI, ReMap, DoRothEA confidence D; PMID 19305643]
- NCOA2 (Nuclear receptor coactivator 2) induces transcription of NCOA3 [ARACNe-GTEx, ExTRI, ReMap, DoRothEA confidence C; PMID 19305643]
- NCOR1 (Nuclear receptor corepressor 1) induces transcription of NCOA3 [ExTRI; PMID 12089344]
- SP1 (Transcription factor Sp1) induces transcription of NCOA3 [ENCODE-distal, ExTRI; PMID 23660594]
- Transcription factors without a cited paper, each regulates transcription of NCOA3: AHR, ARID3A, ELF3, ESRRA, ETV6, HMBOX1, JUNB, MBD3, NR5A2, TEAD4, TFAP2A, ZNF217, ZNF384, ZNF589 [ReMap, DoRothEA confidence D]; BATF, BCL11A, EBF1, EP300, IRF4, NFKB1, PAX5, POU2F2, RAD21, RXRA, SRF, TCF12, YY1, ZEB1 [ENCODE-distal]; CEBPA, EGR1, ETS1, FOS, FOXP1, GATA2, HNF4A, MITF, RUNX1, STAT1, TAL1, TFAP2C, TP53 [PAZAR, DoRothEA confidence D]; CTCF [ENCODE-proximal, PAZAR, DoRothEA confidence D]; ESR2, RARA, RARB, RARG [RegNetwork, TRED, DoRothEA confidence D]; MEF2A [ARACNe-GTEx, ENCODE-distal, ReMap, DoRothEA confidence C]; MYC [ENCODE-proximal]; SPI1 [ENCODE-distal, PAZAR, DoRothEA confidence D]
- Phosphorylation at Thr24 by PELP1 [Sparser; PMID 29348189]
- Phosphorylation at Ser101 by CSNK1E [REACH; PMID 21577200]
- Phosphorylation at Ser505 by GSK3B [REACH, Sparser; PMID 17574025, 25024406]
- Phosphorylation at Ser857 by TNF [REACH, Sparser; PMID 21141906, 32647362]; MAPKAPK5 [Sparser; PMID 32647362]; MAPKAPK2 [Sparser; PMID 32647362]
- Phosphorylation at Ser867 by GSK3B [KEA; PMID 17570479]; TNF [REACH, Sparser; PMID 21141906]